Organism: Ananas comosus
Source: MapMan bin assignment (PLAZA 5.0)

Genes assigned to this bin (1):
- Aco021628

MapMan bin: Protein translocation > nucleus > nucleocytoplasmic transport > cargo receptor activities > import karyopherin (IMB3)
Identifier: 23.5.1.2.4
Parent bin: Protein translocation > nucleus > nucleocytoplasmic transport > cargo receptor activities
